One subsystem of EMBL GEMs Microbulbifer yueqingensis CGMCC 1 10658, a genome-scale metabolic model of Microbulbifer yueqingensis CGMCC 1 10658: 19 reactions and 21 genes.
The model file names no subsystems; reactions are grouped by the subsystem or pathway that their identifiers have in BiGG, VMH, KEGG or MetaCyc, so a group may be only a fragment of its pathway.

1. 3-deoxy-D-arabino-heptulosonate 7-phosphate synthetase, EC 2.5.1.54
   D-Erythrose 4-phosphate + H2O + Phosphoenolpyruvate -> 2-Dehydro-3-deoxy-D-arabino-heptonate 7-phosphate + Phosphate  (cytosol)
   Genes: WP_091511308.1 or WP_091511684.1

2. 3-dehydroquinate synthase, EC 4.2.3.4
   2-Dehydro-3-deoxy-D-arabino-heptonate 7-phosphate -> 3-Dehydroquinate + Phosphate  (cytosol)
   Genes: WP_091515102.1

3. 3-dehydroquinate dehydratase, irreversible, EC 4.2.1.10
   3-Dehydroquinate -> 3-Dehydroshikimate + H2O  (cytosol)
   Genes: WP_091514471.1

4. Shikimate dehydrogenase, EC 1.1.1.282
   3-Dehydroshikimate + H+ + NADPH <-> NADP+ + Shikimate  (cytosol)
   Genes: WP_091514119.1

5. Shikimate kinase, EC 2.7.1.71
   ATP + Shikimate -> ADP + H+ + Shikimate 5-phosphate  (cytosol)
   Genes: WP_091508641.1 or WP_091515105.1

6. 3-phosphoshikimate 1-carboxyvinyltransferase, EC 2.5.1.19
   Phosphoenolpyruvate + Shikimate 5-phosphate <-> 5-O-(1-Carboxyvinyl)-3-phosphoshikimate + Phosphate  (cytosol)
   Genes: WP_091506386.1

7. Chorismate synthase, EC 4.2.3.5
   5-O-(1-Carboxyvinyl)-3-phosphoshikimate -> Chorismate + Phosphate  (cytosol)
   Genes: WP_091507309.1

8. Anthranilate synthase, EC 4.1.3.27
   Chorismate + L-Glutamine -> Anthranilate + L-Glutamate + H+ + Pyruvate  (cytosol)
   Genes: WP_091515036.1 or (WP_091514522.1 and WP_091515213.1)

9. Anthranilate phosphoribosyltransferase, EC 2.4.2.18
   Anthranilate + 5-Phospho-alpha-D-ribose 1-diphosphate -> Diphosphate + N-(5-Phospho-D-ribosyl)anthranilate  (cytosol)
   Genes: WP_091514514.1

10. Phosphoribosylanthranilate isomerase (irreversible), EC 5.3.1.24
   N-(5-Phospho-D-ribosyl)anthranilate -> 1-(2-Carboxyphenylamino)-1-deoxy-D-ribulose 5-phosphate  (cytosol)
   Genes: WP_091507257.1

11. Indole-3-glycerol-phosphate synthase, EC 4.1.1.48
   1-(2-Carboxyphenylamino)-1-deoxy-D-ribulose 5-phosphate + H+ -> C'-(3-Indolyl)-glycerol 3-phosphate + CO2 + H2O  (cytosol)
   Genes: WP_091514511.1

12. Tryptophan synthase (indoleglycerol phosphate), EC 4.2.1.20
   C'-(3-Indolyl)-glycerol 3-phosphate + L-Serine -> Glyceraldehyde 3-phosphate + H2O + L-Tryptophan  (cytosol)
   Genes: WP_091507249.1 and WP_091507253.1

13. Tryptophan synthase (indoleglycerol phosphate), EC 4.2.1.20
   C'-(3-Indolyl)-glycerol 3-phosphate -> Glyceraldehyde 3-phosphate + Indole  (cytosol)
   Genes: WP_091507249.1

14. Tryptophan synthase (indole), EC 4.2.1.20
   Indole + L-Serine -> H2O + L-Tryptophan  (cytosol)
   Genes: WP_091507253.1

15. Phenylalanine transaminase, EC 2.6.1.9
   2-Oxoglutarate + L-Phenylalanine <-> L-Glutamate + Phenylpyruvate  (cytosol)
   Genes: WP_091509454.1 or WP_091510700.1 or WP_091511305.1

16. Tyrosine transaminase, EC 2.6.1.1, 2.6.1.5, 2.6.1.57
   2-Oxoglutarate + L-Tyrosine <-> 3-(4-Hydroxyphenyl)pyruvate + L-Glutamate  (cytosol)
   Genes: WP_091509454.1 or WP_091511305.1

17. Chorismate mutase, EC 5.4.99.5
   Chorismate -> Prephenate  (cytosol)
   Genes: WP_091508634.1

18. Prephenate dehydrogenase, EC 1.3.1.12
   NAD+ + Prephenate -> 3-(4-Hydroxyphenyl)pyruvate + CO2 + NADH  (cytosol)
   Genes: WP_091506386.1

19. Prephenate dehydratase, EC 4.2.1.91
   H+ + Prephenate -> CO2 + H2O + Phenylpyruvate  (cytosol)
   Genes: WP_091508634.1

Genes: WP_091514514.1, WP_091515036.1, WP_091514522.1, WP_091515213.1, WP_091508634.1, WP_091507309.1, WP_091511308.1, WP_091511684.1, WP_091515102.1, WP_091514471.1, WP_091514511.1, WP_091509454.1, WP_091510700.1, WP_091511305.1, WP_091506386.1, WP_091507257.1, WP_091514119.1, WP_091508641.1, WP_091515105.1, WP_091507249.1, WP_091507253.1

Subsystem: Tyrosine, Tryptophan, and Phenylalanine Metabolism